One subsystem of EMBL GEMs Thermogemmatispora carboxidivorans PM5, a genome-scale metabolic model of Thermogemmatispora carboxidivorans PM5: 3 reactions and 3 genes.
The model file names no subsystems; reactions are grouped by the subsystem or pathway that their identifiers have in BiGG, VMH, KEGG or MetaCyc, so a group may be only a fragment of its pathway.

- L-Homoserine + NAD+ ⇌ L-Aspartate 4-semialdehyde + H+ + NADH in the cytosol. HSDx (EC 1.1.1.3), encoded by WP_052889845.1.
- L-Allo-threonine → Acetaldehyde + Glycine in the cytosol. L-allo-Threonine Aldolase (EC 4.1.2.5), encoded by WP_052888635.1 or WP_052889669.1.
- L-Threonine → Acetaldehyde + Glycine in the cytosol. Threonine aldolase (EC 4.1.2.5), encoded by WP_052888635.1 or WP_052889669.1.

Subsystem: Glycine, serine, alanine, and threonine metabolism